Organism: Fulvimonas soli. Proteins placed by automatic annotation (unreviewed entries).

Sub-pathway: (S)-tetrahydrodipicolinate from L-aspartate
Step 2 of 4: aspartate-semialdehyde dehydrogenase (EC 1.2.1.11). Genes: asd (C7456_10927, A0A316HV01)
  L-aspartate 4-semialdehyde + phosphate + NADP(+) = 4-phospho-L-aspartate + NADPH + H(+) [RHEA:24284]
Step 3 of 4: 4-hydroxy-tetrahydrodipicolinate synthase (EC 4.3.3.7). Genes: dapA (C7456_101129, A0A316IJW0)
  L-aspartate 4-semialdehyde + pyruvate = (2S,4S)-4-hydroxy-2,3,4,5-tetrahydrodipicolinate + H2O + H(+) [RHEA:34171]
Step 4 of 4: 4-hydroxy-tetrahydrodipicolinate reductase (EC 1.17.1.8). Genes: dapB (C7456_104201, A0A316I8N3)
  (S)-2,3,4,5-tetrahydrodipicolinate + NAD(+) + H2O = (2S,4S)-4-hydroxy-2,3,4,5-tetrahydrodipicolinate + NADH + H(+) [RHEA:35323]
  (S)-2,3,4,5-tetrahydrodipicolinate + NADP(+) + H2O = (2S,4S)-4-hydroxy-2,3,4,5-tetrahydrodipicolinate + NADPH + H(+) [RHEA:35331]

Sub-pathway: LL-2,6-diaminopimelate from (S)-tetrahydrodipicolinate (succinylase route)
Step 1 of 3: 2,3,4,5-tetrahydropyridine-2,6-dicarboxylate N-succinyltransferase (EC 2.3.1.117). Genes: dapD (C7456_103127, A0A316INC5)
  (S)-2,3,4,5-tetrahydrodipicolinate + succinyl-CoA + H2O = (S)-2-succinylamino-6-oxoheptanedioate + CoA [RHEA:17325]
Step 3 of 3: succinyl-diaminopimelate desuccinylase (EC 3.5.1.18). Genes: dapE (C7456_103122, A0A316IG54)
  N-succinyl-(2S,6S)-2,6-diaminopimelate + H2O = (2S,6S)-2,6-diaminopimelate + succinate [RHEA:22608]

Sub-pathway: DL-2,6-diaminopimelate from LL-2,6-diaminopimelate
Step 1 of 1: diaminopimelate epimerase (EC 5.1.1.7). Genes: dapF (C7456_102260, A0A316IZ53)
  (2S,6S)-2,6-diaminopimelate = meso-2,6-diaminopimelate [RHEA:15393]

Sub-pathway: L-lysine from DL-2,6-diaminopimelate
Step 1 of 1: diaminopimelate decarboxylase (EC 4.1.1.20). Genes: lysA (C7456_11536, A0A316HNB4)
  meso-2,6-diaminopimelate + H(+) = L-lysine + CO2 [RHEA:15101]

Not placed at a step:
Other members. Genes: C7456_11117 (A0A316IAK6)

Pathway: L-lysine biosynthesis via DAP pathway (amino-acid biosynthesis) in Fulvimonas soli.
